Organism: Anser cygnoides. Proteins placed by automatic annotation (unreviewed entries).

Other members. Genes: ACACB (A0A8B9DT30), ACACA (A0A8B9E785)

Pathway: malonyl-CoA biosynthesis (lipid metabolism) in Anser cygnoides.
